UDP-N-acetyl-alpha-D-glucosamine biosynthesis in Stutzerimonas stutzeri ATCC 17588 = LMG 11199

Class: Nucleotide-sugar biosynthesis. Proteins placed by automatic annotation (unreviewed entries).

Sub-pathway: UDP-N-acetyl-alpha-D-glucosamine from N-acetyl-alpha-D-glucosamine 1-phosphate
Step 1 of 1: UDP-N-acetylglucosamine diphosphorylase (EC 2.7.7.23); glucosamine-1-phosphate N-acetyltransferase (EC 2.3.1.157). Genes: glmU (PSTAB_4192, A0A4P1S9K0)
  N-acetyl-alpha-D-glucosamine 1-phosphate + UTP + H(+) = UDP-N-acetyl-alpha-D-glucosamine + diphosphate [RHEA:13509]
  alpha-D-glucosamine 1-phosphate + acetyl-CoA = N-acetyl-alpha-D-glucosamine 1-phosphate + CoA + H(+) [RHEA:13725]
